Mycolicibacterium gilvum PYR-GCK
================================

Carbohydrate-active enzymes of this genome, by CAZy family (locus or protein name [GenBank protein]).
Taxonomy ID: 350054
Lineage: cellular organisms; Bacteria; Bacillati; Actinomycetota; Actinomycetes; Mycobacteriales; Mycobacteriaceae; Mycolicibacterium; Mycolicibacterium gilvum
Glycoside Hydrolases (GH) in 40 proteins; GlycosylTransferases (GT) in 54 proteins; Carbohydrate Esterases (CE) in 19 proteins; Carbohydrate-Binding Modules (CBM) in 5 proteins

GH1 (1): Mflv_1722 [ABP44203.1]
GH3 (1): Mflv_0415 [ABP42909.1]
GH5 (1): Mflv_1032 [ABP43515.1]
GH6 (1): Mflv_1003 [ABP43486.1]
GH13 (6): Mflv_1577 [ABP44059.1]; Mflv_2344 [ABP44822.1]; Mflv_3333 [ABP45809.1]; Mflv_3632 [ABP46106.1]; Mflv_3723 [ABP46195.1]; Mflv_3849 (possible fragment) [ABP46321.1]
GH15 (1): Mflv_2676 [ABP45153.1]
GH16 (1): Mflv_0298 [ABP42792.1]
GH18+CBM2+CBM2+GH5 (1): Mflv_3001 [ABP45478.1]
GH38 (1): Mflv_5104 [ABP47570.1]
GH57 (1): Mflv_4261 [ABP46730.1]
GH63 (1): Mflv_0855 [ABP43339.1]
GH65 (2): Mflv_1073 [ABP43555.1]; Mflv_4989 [ABP47455.1]
GH76 (1): Mflv_0239 [ABP42734.1]
GH77 (2): Mflv_0996 (fragment) [ABP43479.1]; Mflv_3421 [ABP45897.1]
GH130 (1): Mflv_5214 [ABP47679.1]
GH178 (1): Mflv_1101 [ABP43583.1]
GH183 (2): Mflv_1576 [ABP44058.1]; Mflv_1306 [ABP43788.1]
GHnc (10): Mflv_1953 [ABP44433.1]; Mflv_2206 [ABP44684.1]; Mflv_2290 [ABP44768.1]; Mflv_2804 [ABP45281.1]; Mflv_5352 [ABP47815.1]; Mflv_5402 [ABP47863.1]; Mflv_1703 [ABP44185.1]; Mflv_2619 [ABP45096.1]; Mflv_2620 [ABP45097.1]; Mflv_0504 [ABP42997.1]
GT1 (4): Mflv_0466 [ABP42960.1]; Mflv_1849 (probable fragment) [ABP44329.1]; Mflv_2592 [ABP45069.1]; Mflv_3984 [ABP46455.1]
GT2 (10): Mflv_0207 [ABP42702.1]; Mflv_1160 [ABP43642.1]; Mflv_1185 [ABP43667.1]; Mflv_2268 [ABP44746.1]; Mflv_3118 [ABP45595.1]; Mflv_4735 [ABP47203.1]; Mflv_4765 [ABP47233.1]; Mflv_4770 [ABP47238.1]; Mflv_5057 [ABP47523.1]; Mflv_5089 [ABP47555.1]
GT4 (17): Mflv_0086 [ABP42582.1]; Mflv_0426 [ABP42920.1]; Mflv_0483 [ABP42976.1]; Mflv_1099 [ABP43581.1]; Mflv_1494 [ABP43976.1]; Mflv_1498 [ABP43980.1]; Mflv_1500 [ABP43982.1]; Mflv_1501 [ABP43983.1]; Mflv_2191 [ABP44669.1]; Mflv_2961 [ABP45438.1]; Mflv_3310 [ABP45787.1]; Mflv_3449 [ABP45924.1]; Mflv_3834 [ABP46306.1]; Mflv_4262 [ABP46731.1]; Mflv_5216 [ABP47681.1]; Mflv_5224 [ABP47689.1]; Mflv_5260 [ABP47724.1]
GT20 (1): Mflv_1566 [ABP44048.1]
GT26 (1): Mflv_4758 [ABP47226.1]
GT28 (1): Mflv_2988 [ABP45465.1]
GT35 (2): Mflv_2345 [ABP44823.1]; Mflv_5144 [ABP47610.1]
GT39 (1): Mflv_1924 [ABP44404.1]
GT51 (3): Mflv_0871 [ABP43355.1]; Mflv_1365 [ABP43847.1]; Mflv_5209 [ABP47674.1]
GT53 (3): Mflv_1173 [ABP43655.1]; Mflv_1174 [ABP43656.1]; Mflv_1175 [ABP43657.1]
GT81 (1): Mflv_2187 [ABP44665.1]
GT83 (1): Mflv_0468 [ABP42962.1]
GT85 (1): Mflv_1176 [ABP43658.1]
GT87 (3): Mflv_0993 [ABP43476.1]; Mflv_2153 (possible fragment) [ABP44631.1]; Mflv_2968 [ABP45445.1]
GT89 (1): Mflv_1163 [ABP43645.1]
GT119 (2): Mflv_2987 [ABP45464.1]; Mflv_0809 [ABP43293.1]
GT121 (1): Mflv_1497 [ABP43979.1]
GTnc (1): Mflv_0022 [ABP42518.1]
CE1 (6): Mflv_1164 [ABP43646.1]; Mflv_1165 [ABP43647.1]; Mflv_3241 [ABP45718.1]; Mflv_3335 [ABP45811.1]; Mflv_4459 [ABP46928.1]; Mflv_5146 [ABP47612.1]
CE4 (1): Mflv_2063 [ABP44541.1]
CE5 (9): Mflv_1037 [ABP43520.1]; Mflv_3177 [ABP45654.1]; Mflv_3373 [ABP45849.1]; Mflv_3552 [ABP46026.1]; Mflv_4432 [ABP46901.1]; Mflv_4439 [ABP46908.1]; Mflv_4965 [ABP47431.1]; Mflv_4966 [ABP47432.1]; Mflv_4967 [ABP47433.1]
CE14 (2): Mflv_2050 [ABP44528.1]; Mflv_2165 [ABP44643.1]
CEnc (1): Mflv_5074 [ABP47540.1]
CBM48+GH13 (4): Mflv_1088 [ABP43570.1]; Mflv_2343 [ABP44821.1]; Mflv_3631 [ABP46105.1]; Mflv_3633 [ABP46107.1]